Pathway: Pentose and glucuronate interconversions - Notechis scutatus (mainland tiger snake)
KEGG pathway nss00040
Organism: Notechis scutatus (mainland tiger snake) (Eukaryotes > Animals > Reptiles > Squamata)
Derived from the reference map by orthology, which does not show that the pathway is active here.
Class: Metabolism > Carbohydrate metabolism

## Glucuronate pathway (uronate pathway) (module M00014, complete in this genome)
(1) UDP-glucose <=> UDP-glucuronate. UDP-glucose + H2O + 2 NAD+ <=> UDP-glucuronate + 2 NADH + 2 H+ (R00286, EC 1.1.1.22). Catalysed by UDPglucose 6-dehydrogenase: UGDH (113417107).
(2) UDP-glucuronate <=> beta-D-Glucuronoside. UDP-glucuronate + ROH <=> UDP + beta-D-Glucuronoside (R01383, EC 2.4.1.17). Catalysed by glucuronosyltransferase: UGT1A1 (113419552).
(3) beta-D-Glucuronoside => D-Glucuronate. H2O + beta-D-Glucuronoside <=> D-Glucuronate + Alcohol (R01478, EC 3.2.1.31). Catalysed by beta-glucuronidase: GUSB (113414691); klotho: KL (113416883).
(4) D-Glucuronate <=> L-Gulonate. L-Gulonate + NADP+ <=> D-Glucuronate + NADPH + H+ (R01481, EC 1.1.1.2). Catalysed by alcohol dehydrogenase (NADP+): AKR1A1 (113410953).
(5) L-Gulonate <=> 3-Dehydro-L-gulonate. L-Gulonate + NAD+ <=> 3-Dehydro-L-gulonate + NADH + H+ (R02640, EC 1.1.1.45). Catalysed by L-gulonate 3-dehydrogenase: CRYL1 (113416942).
(6) 3-Dehydro-L-gulonate <=> L-Xylulose. Reaction R01905. No gene is listed for this step.
(7) L-Xylulose <=> Xylitol. Xylitol + NADP+ <=> L-Xylulose + NADPH + H+ (R01904, EC 1.1.1.10). Catalysed by L-xylulose reductase: DCXR (113412009).
(8) Xylitol <=> D-Xylulose. Xylitol + NAD+ <=> D-Xylulose + NADH + H+ (R01896, EC 1.1.1.14). Catalysed by L-iditol 2-dehydrogenase: SORD (113422921).
(9) D-Xylulose <=> D-Xylulose 5-phosphate. ATP + D-Xylulose <=> ADP + D-Xylulose 5-phosphate (R01639, EC 2.7.1.17). Catalysed by xylulokinase: XYLB (113419518).

## Further reactions
D-Glucose 1-phosphate => UDP-glucose. UTP + D-Glucose 1-phosphate <=> Diphosphate + UDP-glucose (R00289, EC 2.7.7.9). Catalysed by UTP--glucose-1-phosphate uridylyltransferase: UGP2 (113412686).
Xylitol <=> D-Xylose. Xylitol + NADP+ <=> D-Xylose + NADPH + H+ (R01431, EC 1.1.1.21). Catalysed by aldehyde reductase: 113419370.
D-Xylose => D-Xylonolactone. D-Xylose + NADP+ <=> D-Xylonolactone + NADPH + H+ (R01430, EC 1.1.1.179). Catalysed by dihydrodiol dehydrogenase / D-xylose 1-dehydrogenase (NADP): DHDH (113418541).
D-Ribulose 5-phosphate <=> D-Xylulose 5-phosphate (R01529, EC 5.1.3.1). Catalysed by ribulose-phosphate 3-epimerase: RPE (113415666).
D-Ribulose <=> D-Ribulose 5-phosphate. ATP + D-Ribulose <=> ADP + D-Ribulose 5-phosphate (R01526, EC 2.7.1.47). Catalysed by D-ribulokinase: FGGY (113411065).
L-Arabitol <=> L-Arabinose. L-Arabitol + NAD+ <=> L-Arabinose + NADH + H+ (R01758, EC 1.1.1.21). Catalysed by aldehyde reductase: 113419370.
L-Arabitol <=> L-Arabinose. L-Arabitol + NADP+ <=> L-Arabinose + NADPH + H+ (R01759, EC 1.1.1.21). Catalysed by aldehyde reductase: 113419370.
D-Ribitol 5-phosphate <=> CDP-ribitol. CTP + D-Ribitol 5-phosphate <=> Diphosphate + CDP-ribitol (R02921, EC 2.7.7.40). Catalysed by D-ribitol-5-phosphate cytidylyltransferase: CRPPA (113418900).

## Modules complete in this genome
Ascorbate biosynthesis, animals, glucose-1P => ascorbate (M00129)
Glucuronate pathway (uronate pathway) (M00014)
